Glycerol degradation via glycerol kinase pathway in Williamsia limnetica

Class: Polyol metabolism. Proteins placed by automatic annotation (unreviewed entries).

Sub-pathway: sn-glycerol 3-phosphate from glycerol
Step 1 of 1: glycerol kinase (EC 2.7.1.30). Genes: glpK (DFR67_112156, A0A318REQ1), glpK (DFR67_119109, A0A318RUH6)
  glycerol + ATP = sn-glycerol 3-phosphate + ADP + H(+) [RHEA:21644]
